# Peptidoglycan biosynthesis - Dokdonella koreensis
KEGG pathway dko00550
Organism: Dokdonella koreensis (Prokaryotes > Bacteria > other Gammaproteobacteria > Dokdonella)
Genes are placed on KEGG's reference pathway by orthology. The organism may not use every step.
Class: Metabolism > Glycan biosynthesis and metabolism

## Reactions
  UDP-N-acetyl-alpha-D-glucosamine => UDP-N-acetyl-3-(1-carboxyvinyl)-D-glucosamine. Phosphoenolpyruvate + UDP-N-acetyl-alpha-D-glucosamine <=> UDP-N-acetyl-3-(1-carboxyvinyl)-D-glucosamine + Orthophosphate (R00660, EC 2.5.1.7). Catalysed by UDP-N-acetylglucosamine 1-carboxyvinyltransferase: I596_1692.
  UDP-N-acetylmuramate => UDP-N-acetylmuramoyl-L-alanine. ATP + UDP-N-acetylmuramate + L-Alanine <=> ADP + Orthophosphate + UDP-N-acetylmuramoyl-L-alanine (R03193, EC 6.3.2.8). Catalysed by UDP-N-acetylmuramate--alanine ligase: I596_554.
  UDP-N-acetylmuramoyl-L-alanyl-gamma-D-glutamyl-L-lysine + D-Alanyl-D-alanine => UDPMurNAc(oyl-L-Ala-D-gamma-Glu-L-Lys-D-Ala-D-Ala). ATP + UDP-N-acetylmuramoyl-L-alanyl-gamma-D-glutamyl-L-lysine + D-Alanyl-D-alanine <=> ADP + Orthophosphate + UDPMurNAc(oyl-L-Ala-D-gamma-Glu-L-Lys-D-Ala-D-Ala) (R04573, EC 6.3.2.10). Catalysed by UDP-N-acetylmuramoyl-tripeptide--D-alanyl-D-alanine ligase: I596_550.
  UDPMurNAc(oyl-L-Ala-D-gamma-Glu-L-Lys-D-Ala-D-Ala) + di-trans,poly-cis-Undecaprenyl phosphate => MurAc(oyl-L-Ala-D-gamma-Glu-L-Lys-D-Ala-D-Ala)-diphospho-undecaprenol. UDPMurNAc(oyl-L-Ala-D-gamma-Glu-L-Lys-D-Ala-D-Ala) + di-trans,poly-cis-Undecaprenyl phosphate <=> UMP + MurAc(oyl-L-Ala-D-gamma-Glu-L-Lys-D-Ala-D-Ala)-diphospho-undecaprenol (R05629, EC 2.7.8.13). Catalysed by phospho-N-acetylmuramoyl-pentapeptide-transferase: I596_551.
  MurAc(oyl-L-Ala-D-gamma-Glu-L-Lys-D-Ala-D-Ala)-diphospho-undecaprenol => Undecaprenyl-diphospho-N-acetylmuramoyl-(N-acetylglucosamine)-L-alanyl-gamma-D-glutamyl-L-lysyl-D-alanyl-D-alanine. MurAc(oyl-L-Ala-D-gamma-Glu-L-Lys-D-Ala-D-Ala)-diphospho-undecaprenol + UDP-N-acetyl-alpha-D-glucosamine <=> Undecaprenyl-diphospho-N-acetylmuramoyl-(N-acetylglucosamine)-L-alanyl-gamma-D-glutamyl-L-lysyl-D-alanyl-D-alanine + UDP (R05662, EC 2.4.1.227). Catalysed by UDP-N-acetylglucosamine--N-acetylmuramyl-(pentapeptide) pyrophosphoryl-undecaprenol N-acetylglucosamine transferase: I596_553.
  UDP-N-acetylmuramoyl-L-alanyl-D-glutamate => UDP-N-acetylmuramoyl-L-alanyl-gamma-D-glutamyl-meso-2,6-diaminopimelate. ATP + UDP-N-acetylmuramoyl-L-alanyl-D-glutamate + meso-2,6-Diaminoheptanedioate <=> ADP + Orthophosphate + UDP-N-acetylmuramoyl-L-alanyl-gamma-D-glutamyl-meso-2,6-diaminopimelate (R02788, EC 6.3.2.13). Catalysed by UDP-N-acetylmuramoyl-L-alanyl-D-glutamate--2,6-diaminopimelate ligase: I596_549.
  UDP-N-acetylmuramoyl-L-alanyl-gamma-D-glutamyl-meso-2,6-diaminopimelate + D-Alanyl-D-alanine => UDP-N-acetylmuramoyl-L-alanyl-D-glutamyl-6-carboxy-L-lysyl-D-alanyl-D-alanine. ATP + UDP-N-acetylmuramoyl-L-alanyl-gamma-D-glutamyl-meso-2,6-diaminopimelate + D-Alanyl-D-alanine <=> ADP + Orthophosphate + UDP-N-acetylmuramoyl-L-alanyl-D-glutamyl-6-carboxy-L-lysyl-D-alanyl-D-alanine (R04617, EC 6.3.2.10). Catalysed by UDP-N-acetylmuramoyl-tripeptide--D-alanyl-D-alanine ligase: I596_550.
  UDP-N-acetylmuramoyl-L-alanyl-D-glutamyl-6-carboxy-L-lysyl-D-alanyl-D-alanine + di-trans,poly-cis-Undecaprenyl phosphate => Undecaprenyl-diphospho-N-acetylmuramoyl-L-alanyl-D-glutamyl-meso-2,6-diaminopimeloyl-D-alanyl-D-alanine. UDP-N-acetylmuramoyl-L-alanyl-D-glutamyl-6-carboxy-L-lysyl-D-alanyl-D-alanine + di-trans,poly-cis-Undecaprenyl phosphate <=> UMP + Undecaprenyl-diphospho-N-acetylmuramoyl-L-alanyl-D-glutamyl-meso-2,6-diaminopimeloyl-D-alanyl-D-alanine (R05630, EC 2.7.8.13). Catalysed by phospho-N-acetylmuramoyl-pentapeptide-transferase: I596_551.
  Undecaprenyl-diphospho-N-acetylmuramoyl-L-alanyl-D-glutamyl-meso-2,6-diaminopimeloyl-D-alanyl-D-alanine => Undecaprenyl-diphospho-N-acetylmuramoyl-(N-acetylglucosamine)-L-alanyl-D-glutamyl-meso-2,6-diaminopimeloyl-D-alanyl-D-alanine. Undecaprenyl-diphospho-N-acetylmuramoyl-L-alanyl-D-glutamyl-meso-2,6-diaminopimeloyl-D-alanyl-D-alanine + UDP-N-acetyl-alpha-D-glucosamine <=> Undecaprenyl-diphospho-N-acetylmuramoyl-(N-acetylglucosamine)-L-alanyl-D-glutamyl-meso-2,6-diaminopimeloyl-D-alanyl-D-alanine + UDP (R05032, EC 2.4.1.227). Catalysed by UDP-N-acetylglucosamine--N-acetylmuramyl-(pentapeptide) pyrophosphoryl-undecaprenol N-acetylglucosamine transferase: I596_553.
  UDP-N-acetylmuramoyl-L-alanine => UDP-N-acetyl-alpha-D-muramoyl-L-alanyl-L-glutamate. ATP + UDP-N-acetylmuramoyl-L-alanine + L-Glutamate <=> ADP + Orthophosphate + UDP-N-acetyl-alpha-D-muramoyl-L-alanyl-L-glutamate (R12272, EC 6.3.2.53). Catalysed by UDP-N-acetylmuramoyl-L-alanine---L-glutamate ligase: I596_815.
  UDP-N-acetyl-alpha-D-muramoyl-L-alanyl-L-glutamate => UDP-N-acetylmuramoyl-L-alanyl-D-glutamate. ATP + UDP-N-acetyl-alpha-D-muramoyl-L-alanyl-L-glutamate + H2O <=> AMP + Diphosphate + UDP-N-acetylmuramoyl-L-alanyl-D-glutamate (R12271, EC 5.1.1.23). Catalysed by UDP-N-acetyl-alpha-D-muramoyl-L-alanyl-L-glutamate epimerase: I596_816.
  D-Alanine <=> D-Alanyl-D-alanine. ATP + 2 D-Alanine <=> ADP + Orthophosphate + D-Alanyl-D-alanine (R01150, EC 6.3.2.4). Catalysed by D-alanine-D-alanine ligase: I596_555.
  trans,trans-Farnesyl diphosphate => di-trans,poly-cis-Undecaprenyl diphosphate. trans,trans-Farnesyl diphosphate + 8 Isopentenyl diphosphate <=> di-trans,poly-cis-Undecaprenyl diphosphate + 8 Diphosphate (R06447, EC 2.5.1.31). Catalysed by undecaprenyl diphosphate synthase: I596_919.
  di-trans,poly-cis-Undecaprenyl diphosphate => di-trans,poly-cis-Undecaprenyl phosphate. di-trans,poly-cis-Undecaprenyl diphosphate + H2O <=> di-trans,poly-cis-Undecaprenyl phosphate + Orthophosphate (R05627, EC 3.6.1.27). Catalysed by undecaprenyl-diphosphatase: I596_3682; undecaprenyl-diphosphatase: I596_2577.

## Other genes on the map
  I596_1676: Monofunctional biosynthetic peptidoglycan transglycosylase [K03814; EC 2.4.99.28]
  I596_2115: Penicillin-binding protein [K05366; EC 2.4.99.28, 3.4.16.4]
  I596_3026: Penicillin-binding protein 1B [K05365; EC 2.4.99.28, 3.4.16.4]
  I596_1695: Penicillin-binding protein 1C [K05367; EC 2.4.99.28]
  I596_552: Cell division protein FtsW [K03588; EC 2.4.99.28]
  I596_2784: Rod shape-determining protein RodA [K05837; EC 2.4.99.28]
  I596_2783: Penicillin-binding protein 2 [K05515; EC 3.4.16.4]
  I596_548: Cell division protein FtsI [K03587; EC 3.4.16.4]
  I596_3065: D-alanyl-D-alanine carboxypeptidase [K07258; EC 3.4.16.4]
  I596_1831: D-alanyl-D-alanine carboxypeptidase [K07259; EC 3.4.16.4, 3.4.21.-]
  I596_2231: D-alanyl-D-alanine carboxypeptidase family [K07260; EC 3.4.17.14]
